# Coenzyme metabolism > tetrapyrrol biosynthesis

Organism: Carica papaya
Source: MapMan bin assignment (PLAZA 5.0)

Coenzyme metabolism > tetrapyrrol biosynthesis > 5-aminolevulinic acid formation (4):
- Cpa.g.c29182.1
- Cpa.g.c33192
- Cpa.g.sc25.148
- Cpa.g.sc4.152

Coenzyme metabolism > tetrapyrrol biosynthesis > uroporphyrinogen III formation (3):
- Cpa.g.sc43.43
- Cpa.g.sc64.2
- Cpa.g.sc64.96

Coenzyme metabolism > tetrapyrrol biosynthesis > siroheme biosynthesis (6):
Cpa.g.c28071.2, Cpa.g.c30633.2, Cpa.g.sc1133.2, Cpa.g.sc130.26, Cpa.g.sc130.27, Cpa.g.sc171.39

Coenzyme metabolism > tetrapyrrol biosynthesis > protoporphyrin IX formation (4):
- Cpa.g.sc19.88
- Cpa.g.sc417.1
- Cpa.g.sc57.26
- Cpa.g.sc77.4

Coenzyme metabolism > tetrapyrrol biosynthesis > heme biosynthesis and modification (5):
- Cpa.g.c24415.14
- Cpa.g.sc128.61
- Cpa.g.sc138.18
- Cpa.g.sc75.25
- Cpa.g.sc84.16

Identifier: 7.12
Parent bin: Coenzyme metabolism
Child terms with annotated genes: Coenzyme metabolism > tetrapyrrol biosynthesis > 5-aminolevulinic acid formation (4); Coenzyme metabolism > tetrapyrrol biosynthesis > uroporphyrinogen III formation (3); Coenzyme metabolism > tetrapyrrol biosynthesis > siroheme biosynthesis (6); Coenzyme metabolism > tetrapyrrol biosynthesis > protoporphyrin IX formation (4); Coenzyme metabolism > tetrapyrrol biosynthesis > heme biosynthesis and modification (5)
